MapMan bin: Clade-specific metabolism > Brassicaceae > glucosinolate biosynthesis > secondary modifications > cytochrome P450 monooxygenase
Species: Tarenaya hassleriana
Database: MapMan bin assignment (PLAZA 5.0)
Identifier: 30.1.1.10.4
Parent bin: Clade-specific metabolism > Brassicaceae > glucosinolate biosynthesis > secondary modifications

Genes assigned to this bin (3):
- THA.LOC104807608
- THA.LOC104816233
- THA.LOC104819868
